MapMan bin: RNA processing > organelle machinery > ribonuclease activities > endoribonuclease (YbeY)
Species: Citrus clementina
Database: MapMan bin assignment (PLAZA 5.0)
Identifier: 16.11.1.9
Parent bin: RNA processing > organelle machinery > ribonuclease activities

Genes assigned to this bin (2):
- Ciclev10010169m.g
- LOC18055031 (endoribonuclease YBEY, chloroplastic)
